A KEGG organism pathway
Organism: Paenibacillus vortex (Prokaryotes > Bacteria > Bacilli > Paenibacillus)
Derived from the reference map by orthology, which does not show that the pathway is active here.

[Reactions]
  Cephalosporin C => Deacetylcephalosporin C. Cephalosporin C + H2O <=> Deacetylcephalosporin C + Acetate (R03062, EC 3.1.1.41). Catalysed by cephalosporin-C deacetylase: PVOR_10634.
  Penicillin => Penicilloic acid. Penicillin + H2O <=> Penicilloic acid (R06363, EC 3.5.2.6). Catalysed by beta-lactamase class A: PVOR_01085.

This pathway is Penicillin and cephalosporin biosynthesis - Paenibacillus vortex.
KEGG pathway pvo00311
Class: Metabolism > Biosynthesis of other secondary metabolites
